Heparin biosynthesis in Oreochromis aureus

Class: Glycan metabolism. Proteins placed by automatic annotation (unreviewed entries).

Member: heparosan-N-sulfate-glucuronate 5-epimerase (EC 5.1.3.17). Genes: glceb (A0A668W0K3)
  [heparosan-N-sulfate](n) = [heparan-N-sulfate](n) [RHEA:20197]
Member: [heparan sulfate]-glucosamine N-sulfotransferase (EC 2.8.2.8). Genes: LOC116329075 (A0A668VV57)
  alpha-D-glucosaminyl-[heparan sulfate](n) + 3'-phosphoadenylyl sulfate = N-sulfo-alpha-D-glucosaminyl-[heparan sulfate](n) + adenosine 3',5'-bisphosphate + 2 H(+) [RHEA:21980]
Other members. Genes: LOC116325449 (A0A668SA10), NDST3 (A0A668U814)
